EMBL GEMs Thermoflavimicrobium dichotomicum DSM 44778: Alternate Carbon Metabolism
Organism: Thermoflavimicrobium dichotomicum DSM 44778
87 reactions and 62 genes.
The model file names no subsystems; reactions are grouped by the subsystem or pathway that their identifiers have in BiGG, VMH, KEGG or MetaCyc, so a group may be only a fragment of its pathway.

1. 2hh24dd hydratase
   H2O + 2-Hydroxyhepta-2-4-dienedioate → 2,4-Dihydroxyhept-2-enedioate  (cytosol)
   Genes: WP_093230246.1

2. 2,4-dihydroxyhept-2-ene-1,7-dioic acid aldolase, EC 4.1.2.52
   2,4-Dihydroxyhept-2-enedioate → Pyruvate + Succinic semialdehyde  (cytosol)

3. Methylisocitrate lyase, EC 4.1.3.30
   Methylisocitrate ⇌ Pyruvate + Succinate  (cytosol)
   Genes: WP_093231648.1

4. 5-dehydro-D-gluconate reductase, EC 1.1.1.69
   5-Dehydro-D-gluconate + H+ + Nicotinamide adenine dinucleotide phosphate - reduced ⇌ D-Gluconate + Nicotinamide adenine dinucleotide phosphate  (cytosol)
   Genes: WP_093229147.1

5. Gluconokinase, EC 2.7.1.12
   ATP + D-Gluconate → 6-Phospho-D-gluconate + ADP + H+  (cytosol)
   Genes: WP_093230207.1

6. Arbutin 6-phosphate glucohydrolase, EC 3.2.1.86
   Arbutin 6-phosphate + H2O → D-Glucose 6-phosphate + Hydroquinone  (cytosol)
   Genes: WP_093231665.1

7. Phosphoglucomutase, EC 5.4.2.5
   D-Glucose 1-phosphate ⇌ D-Glucose 6-phosphate  (cytosol)
   Genes: WP_093231274.1

8. N-acetylmuramate 6-phosphate hydrolase, EC 4.2.1.126
   N-acetylmuramate 6-phosphate + H2O → N-Acetyl-D-glucosamine 6-phosphate + D-Lactate  (cytosol)
   Genes: WP_093231079.1

9. N-acetylglucosamine-6-phosphate deacetylase, EC 3.5.1.25
   N-Acetyl-D-glucosamine 6-phosphate + H2O → Acetate + D-Glucosamine 6-phosphate  (cytosol)
   Genes: WP_093229112.1

10. Glucosamine-6-phosphate deaminase, EC 3.5.99.6
   D-Glucosamine 6-phosphate + H2O → D-Fructose 6-phosphate + Ammonium  (cytosol)
   Genes: WP_093229296.1

11. D-fructose 6-phosphate phosphatase
   D-Fructose 6-phosphate + H2O → D-Fructose + Phosphate  (cytosol)
   Genes: WP_093229169.1 or WP_093230641.1

12. Hexokinase (D-fructose:ATP), EC 2.7.1.4
   ATP + D-Fructose → ADP + D-Fructose 6-phosphate + H+  (cytosol)
   Genes: WP_093231680.1 or WP_093231746.1

13. Mannitol-1-phosphate 5-dehydrogenase, EC 1.1.1.17
   D-Mannitol 1-phosphate + Nicotinamide adenine dinucleotide ⇌ D-Fructose 6-phosphate + H+ + Nicotinamide adenine dinucleotide - reduced  (cytosol)
   Genes: WP_093230615.1

14. Mannose-6-phosphate isomerase, EC 5.3.1.8
   D-Mannose 6-phosphate ⇌ D-Fructose 6-phosphate  (cytosol)

15. Sorbitol-6-phosphate dehydrogenase, EC 1.1.1.140
   Nicotinamide adenine dinucleotide + D-Sorbitol 6-phosphate ⇌ D-Fructose 6-phosphate + H+ + Nicotinamide adenine dinucleotide - reduced  (cytosol)
   Genes: WP_093231575.1

16. Xylose isomerase, EC 5.3.1.5
   D-Glucose ⇌ D-Fructose  (cytosol)
   Genes: WP_093231750.1

17. N-acetylmannosamine 6-phosphate epimerase, EC 5.1.3.9
   N-Acetyl-D-mannosamine 6-phosphate ⇌ N-Acetyl-D-glucosamine 6-phosphate  (cytosol)

18. Alcohol dehydrogenase (methanol), EC 1.1.1.244
   Methanol + Nicotinamide adenine dinucleotide ⇌ Formaldehyde + H+ + Nicotinamide adenine dinucleotide - reduced  (cytosol)
   Genes: WP_093231164.1

19. Alcohol dehydrogenase (glycerol), EC 1.1.1.72
   D-Glyceraldehyde + H+ + Nicotinamide adenine dinucleotide - reduced ⇌ Glycerol + Nicotinamide adenine dinucleotide  (cytosol)
   Genes: WP_093231485.1

20. Glycerol dehydrogenase, EC 1.1.1.6
   Glycerol + Nicotinamide adenine dinucleotide → Dihydroxyacetone + H+ + Nicotinamide adenine dinucleotide - reduced  (cytosol)

21. Glycerol kinase, EC 2.7.1.30
   ATP + Glycerol → ADP + Glycerol 3-phosphate + H+  (cytosol)
   Genes: WP_093231778.1

22. Glycerol-3-phosphatase, EC 3.1.3.21
   Glycerol 3-phosphate + H2O → Glycerol + Phosphate  (cytosol)
   Genes: WP_093229169.1 or WP_093230641.1

23. Alcohol dehydrogenase (butanol), EC 1.1.1, 1.1.1.-
   Nicotinamide adenine dinucleotide + Butanol ⇌ Butanal + H+ + Nicotinamide adenine dinucleotide - reduced  (cytosol)
   Genes: WP_093231164.1 or WP_093231485.1

24. Aldehyde dehydrogenase (butanal, NAD)
   Butanal + H2O + Nicotinamide adenine dinucleotide → Butyrate (n-C4:0) + 2 H+ + Nicotinamide adenine dinucleotide - reduced  (cytosol)
   Genes: WP_093231495.1

25. Acetyl-CoA:butyrate-CoA transferase, EC 2.8.3.8
   Acetyl-CoA + Butyrate (n-C4:0) → Acetate + Butanoyl-CoA  (cytosol)
   Genes: WP_093230686.1 and WP_093230755.1

26. Aldehyde dehydrogenase (propanal, NADP)
   H2O + Nicotinamide adenine dinucleotide phosphate + Propanal → 2 H+ + Nicotinamide adenine dinucleotide phosphate - reduced + Propionate (n-C3:0)  (cytosol)
   Genes: WP_093228456.1

27. Acetate-CoA ligase (ADP-forming), EC 6.2.1.13
   ATP + Coenzyme A + Propionate (n-C3:0) → ADP + Phosphate + Propanoyl-CoA  (cytosol)
   Genes: WP_093231706.1

28. 2-methylcitrate synthase, EC 2.3.3.5
   H2O + Oxaloacetate + Propanoyl-CoA → 2-Methylcitrate + Coenzyme A + H+  (cytosol)

29. Phosphate acetyltransferase, EC 2.3.1.8
   Phosphate + Propanoyl-CoA → Coenzyme A + Propanoyl phosphate  (cytosol)

30. Propionate kinase, EC 2.7.2.15
   ADP + Propanoyl phosphate ⇌ ATP + Propionate (n-C3:0)  (cytosol)
   Genes: WP_093231121.1

31. N-acetyl-D-mannosamine kinase, EC 2.7.1.60
   N-Acetyl-D-mannosamine + ATP → N-Acetyl-D-mannosamine 6-phosphate + ADP + H+  (cytosol)
   Genes: WP_093227196.1

32. L-fucose isomerase, EC 5.3.1.3
   D Arabinose ⇌ D-Ribulose  (cytosol)
   Genes: WP_093230500.1

33. L-arabinose isomerase, EC 5.3.1.4
   L-Arabinose ⇌ L-Ribulose  (cytosol)

34. L-ribulokinase (L-ribulose), EC 2.7.1.16
   ATP + L-Ribulose → ADP + H+ + L-Ribulose 5-phosphate  (cytosol)

35. L-ribulose-phosphate 4-epimerase, EC 5.1.3.4
   L-Ribulose 5-phosphate ⇌ D-Xylulose 5-phosphate  (cytosol)
   Genes: WP_093231001.1

36. 6-phospho-beta-glucosidase
   H2O + 6pgg c → D-Glucose 6-phosphate + D-Glucose  (cytosol)
   Genes: WP_093231665.1

37. Deoxyribokinase, EC 2.7.1.15
   ATP + Deoxyribose → 2-Deoxy-D-ribose 5-phosphate + ADP + H+  (cytosol)
   Genes: WP_093231685.1

38. Deoxyribose-phosphate aldolase, EC 4.1.2.4
   2-Deoxy-D-ribose 5-phosphate → Acetaldehyde + Glyceraldehyde 3-phosphate  (cytosol)
   Genes: WP_093228931.1

39. Aldehyde dehydrogenase (acetaldehyde, NAD), EC 1.2.1.5
   Acetaldehyde + H2O + Nicotinamide adenine dinucleotide → Acetate + 2 H+ + Nicotinamide adenine dinucleotide - reduced  (cytosol)
   Genes: WP_093228033.1 or WP_093228456.1 or WP_093231495.1

40. Aldehyde dehydrogenase (acetaldehyde, NADP), EC 1.2.1.5
   Acetaldehyde + H2O + Nicotinamide adenine dinucleotide phosphate → Acetate + 2 H+ + Nicotinamide adenine dinucleotide phosphate - reduced  (cytosol)
   Genes: WP_093228456.1

41. Tagatose-bisphosphate aldolase, EC 4.1.2.40
   D-Tagatose 1,6-biphosphate ⇌ Dihydroxyacetone phosphate + Glyceraldehyde 3-phosphate  (cytosol)

42. Rhamnulose-1-phosphate aldolase, EC 4.1.2.19
   L-Rhamnulose 1-phosphate ⇌ Dihydroxyacetone phosphate + L-Lactaldehyde  (cytosol)

43. Lactaldehyde dehydrogenase, EC 1.2.1.22
   H2O + L-Lactaldehyde + Nicotinamide adenine dinucleotide → 2 H+ + L-Lactate + Nicotinamide adenine dinucleotide - reduced  (cytosol)
   Genes: WP_093228456.1 or WP_093231495.1

44. Lacaldehyde reductase (S-propane-1,2-diol forming), EC 1.1.1.77
   H+ + L-Lactaldehyde + Nicotinamide adenine dinucleotide - reduced ⇌ (S)-Propane-1,2-diol + Nicotinamide adenine dinucleotide  (cytosol)
   Genes: WP_093231485.1

45. Phosphopentomutase 2 (deoxyribose), EC 5.4.2.7
   2-Deoxy-D-ribose 1-phosphate ⇌ 2-Deoxy-D-ribose 5-phosphate  (cytosol)
   Genes: WP_093227049.1 or WP_093229574.1

46. Beta-fructofuranosidase, EC 3.2.1.26
   H2O + Sucrose 6-phosphate → D-Fructose + D-Glucose 6-phosphate  (cytosol)
   Genes: WP_093228690.1

47. Formyl-CoA Transferase, EC 2.8.3.16
   Formyl-CoA + Oxalate ⇌ Formate + Oxalyl-CoA  (cytosol)
   Genes: WP_093231610.1

48. Fructose-1-phosphate kinase, EC 2.7.1.56
   ATP + D-Fructose 1-phosphate → ADP + D-Fructose 1,6-bisphosphate + H+  (cytosol)
   Genes: WP_093229468.1

49. Galactokinase, EC 2.7.1.6
   ATP + D-Galactose ⇌ ADP + Alpha-D-Galactose 1-phosphate + H+  (cytosol)

50. Galactitol-1-phosphate dehydrogenase, EC 1.1.1.251, 1.1.1.
   Galactitol 1-phosphate + Nicotinamide adenine dinucleotide ⇌ H+ + Nicotinamide adenine dinucleotide - reduced + D-Tagatose 6-phosphate  (cytosol)
   Genes: WP_093227754.1

51. Phosphofructokinase, EC 2.7.1.56
   ATP + D-Tagatose 6-phosphate → ADP + H+ + D-Tagatose 1,6-biphosphate  (cytosol)
   Genes: WP_093227913.1

52. Glucuronate isomerase (D-glucuronate), EC 5.3.1.12
   D-Glucuronate ⇌ D-Fructuronate  (cytosol)

53. Mannonate oxidoreductase, EC 1.1.1.57
   D-Mannonate + Nicotinamide adenine dinucleotide ⇌ D-Fructuronate + H+ + Nicotinamide adenine dinucleotide - reduced  (cytosol)

54. Hydroxypyruvate reductase (NADH), EC 1.1.1.81
   H+ + Hydroxypyruvate + Nicotinamide adenine dinucleotide - reduced → (R)-Glycerate + Nicotinamide adenine dinucleotide  (cytosol)
   Genes: WP_093228581.1

55. Tartronate semialdehyde reductase, EC 1.1.1.60
   2-Hydroxy-3-oxopropanoate + H+ + Nicotinamide adenine dinucleotide - reduced ⇌ (R)-Glycerate + Nicotinamide adenine dinucleotide  (cytosol)
   Genes: WP_093231280.1

56. Ketoinositol reductase
   Myo-Inositol + Nicotinamide adenine dinucleotide phosphate ⇌ H+ + Nicotinamide adenine dinucleotide phosphate - reduced + 2-Inosose  (cytosol)
   Genes: WP_093231667.1

57. Methylmalonyl-CoA mutase
   Succinyl-CoA → (S)-Methylmalonyl-CoA  (cytosol)
   Genes: WP_093230728.1

58. Methylmalonyl-CoA epimerase, EC 5.1.99.1
   (R)-Methylmalonyl-CoA ⇌ (S)-Methylmalonyl-CoA  (cytosol)
   Genes: WP_093230672.1 or WP_093230731.1

59. Methylmalonyl-CoA mutase, EC 5.4.99.2
   Succinyl-CoA → (R)-Methylmalonyl-CoA  (cytosol)
   Genes: WP_093230728.1

60. D-mannonate hydrolyase, EC 4.2.1.8
   D-Mannonate → 2-Dehydro-3-deoxy-D-gluconate + H2O  (cytosol)
   Genes: WP_093227753.1

61. 2-dehydro-3-deoxygluconokinase, EC 2.7.1.45
   2-Dehydro-3-deoxy-D-gluconate + ATP → 2-Dehydro-3-deoxy-D-gluconate 6-phosphate + ADP + H+  (cytosol)
   Genes: WP_093231197.1

62. 2-oxopent-4-enoate hydratase, EC 4.2.1.80
   H2O + 2-Oxopent-4-enoate → 4-Hydroxy-2-oxopentanoate  (cytosol)
   Genes: WP_093230246.1 or WP_093230259.1

63. 4-hydroxy-2-oxopentanoate aldolase, EC 4.1.3.39
   4-Hydroxy-2-oxopentanoate → Acetaldehyde + Pyruvate  (cytosol)
   Genes: WP_093230261.1

64. Phenylacetate-CoA ligase, EC 6.2.1.30
   ATP + Coenzyme A + Phenylacetic acid → AMP + Phenylacetyl-CoA + Diphosphate  (cytosol)
   Genes: WP_093228036.1

65. Ring 1,2-phenylacetyl-CoA epoxidase (NADPH)
   H+ + Nicotinamide adenine dinucleotide phosphate - reduced + O2 + Phenylacetyl-CoA → H2O + Nicotinamide adenine dinucleotide phosphate + Ring 1,2-epoxyphenylacetyl-CoA  (cytosol)

66. Ring 1,2-epoxyphenylacetyl-CoA isomerase (oxepin-CoA forming)
   Ring 1,2-epoxyphenylacetyl-CoA ⇌ 2-oxepin-2(3H)-ylideneacetyl-CoA  (cytosol)
   Genes: WP_093231702.1

67. Oxepin-CoA hydrolase/ 3-oxo-5,6-dehydrosuberyl-CoA semialdehyde dehydrogenase (NADP+)
   2-oxepin-2(3H)-ylideneacetyl-CoA + 2 H2O + Nicotinamide adenine dinucleotide phosphate → 3-oxo-5,6-dehydrosuberyl-CoA + 2 H+ + Nicotinamide adenine dinucleotide phosphate - reduced  (cytosol)
   Genes: WP_093231136.1

68. 3-oxo-5,6-dehydrosuberyl-CoA thiolase, EC 2.3.1.223
   3-oxo-5,6-dehydrosuberyl-CoA + Coenzyme A → 2,3-dehydroadipyl-CoA + Acetyl-CoA  (cytosol)

69. 2,3-dehydroadipyl-CoA hydratase, EC 4.2.1.17
   2,3-dehydroadipyl-CoA + H2O ⇌ (3S)-3-Hydroxyadipyl-CoA  (cytosol)
   Genes: WP_093231703.1

70. 3-hydroxyadipyl-CoA dehydrogenase (NAD+), EC 1.1.1.35
   (3S)-3-Hydroxyadipyl-CoA + Nicotinamide adenine dinucleotide ⇌ H+ + Nicotinamide adenine dinucleotide - reduced + 3-Oxoadipyl-CoA  (cytosol)

71. Acetyl-CoA:acetoacetyl-CoA transferase, EC 2.8.3.8
   Acetoacetate + Acetyl-CoA → Acetoacetyl-CoA + Acetate  (cytosol)
   Genes: WP_093230686.1 and WP_093230755.1

72. Acetyl-CoA:hexanoate-CoA transferase, EC 2.8.3.8
   Acetyl-CoA + Hexanoate (n-C6:0) → Acetate + Hexanoyl-CoA (n-C6:0CoA)  (cytosol)
   Genes: WP_093230686.1 and WP_093230755.1

73. Phosphoglycolate phosphatase, EC 3.1.3.18
   2-Phosphoglycolate + H2O → Glycolate + Phosphate  (cytosol)
   Genes: WP_093227192.1

74. Phosphopentomutase, EC 5.4.2, 5.4.2.2, 5.4.2.7
   Alpha-D-Ribose 1-phosphate ⇌ Alpha-D-Ribose 5-phosphate  (cytosol)
   Genes: WP_093227049.1 or WP_093229574.1

75. Ribose 5-phosphate phosphatase
   H2O + Alpha-D-Ribose 5-phosphate → Phosphate + D-Ribose  (cytosol)
   Genes: WP_093229169.1 or WP_093230641.1

76. Ribokinase, EC 2.7.1.15
   ATP + D-Ribose → ADP + H+ + Alpha-D-Ribose 5-phosphate  (cytosol)
   Genes: WP_093229037.1 or WP_093231685.1

77. L-rhamnose isomerase, EC 5.3.1.14
   L-Rhamnose ⇌ L-Rhamnulose  (cytosol)
   Genes: WP_093231577.1

78. Rhamnulokinase, EC 2.7.1.5
   ATP + L-Rhamnulose → ADP + H+ + L-Rhamnulose 1-phosphate  (cytosol)
   Genes: WP_093231576.1

79. Sucrose hydrolyzing enzyme, EC 3.2.1.48
   H2O + Sucrose → D-Fructose + D-Glucose  (cytosol)
   Genes: WP_093228690.1

80. Taurine dioxygenase, EC 1.14.11.17
   2-Oxoglutarate + O2 + Taurine → Aminoacetaldehyde + CO2 + H+ + Sulfite + Succinate  (cytosol)
   Genes: WP_093231113.1

81. UDPglucose 4-epimerase, EC 5.1.3.2
   UDPglucose ⇌ UDPgalactose  (cytosol)
   Genes: WP_093227281.1 or WP_093227865.1 or WP_093231724.1

82. 4-methyl-2-oxopentaoate dehydrogenase (ferredoxin)
   4-Methyl-2-oxopentanoate + Coenzyme A + Ferredoxin (oxidized form 4:2) ⇌ CO2 + H+ + Isovaleryl-CoA + Ferredoxin (reduced form 4:2)  (cytosol)

83. 3-methyl-2-oxopentanoate dehydrogenase (ferredoxin)
   (S)-3-Methyl-2-oxopentanoate + Coenzyme A + Ferredoxin (oxidized form 4:2) ⇌ CO2 + H+ + 2-Methylbutanoyl-CoA + Ferredoxin (reduced form 4:2)  (cytosol)

84. Xylose isomerase, EC 5.3.1.5
   D-Xylose ⇌ D-Xylulose  (cytosol)
   Genes: WP_093231750.1

85. Xylulokinase, EC 2.7.1.17
   ATP + D-Xylulose → ADP + H+ + D-Xylulose 5-phosphate  (cytosol)
   Genes: WP_093231688.1

86. Hexokinase (D-mannose:ATP), EC 2.7.1.7
   ATP + D-Mannose → ADP + H+ + D-Mannose 6-phosphate  (cytosol)

87. Mannose 6-phosphate phosphatase
   H2O + D-Mannose 6-phosphate → D-Mannose + Phosphate  (cytosol)
   Genes: WP_093228127.1 or WP_093229169.1 or WP_093230641.1